FMN biosynthesis in Listeria kieliensis

Class: Cofactor biosynthesis. Proteins placed by automatic annotation (unreviewed entries).

Sub-pathway: FMN from riboflavin (ATP route)
Step 1 of 1: riboflavin kinase (EC 2.7.1.26); FAD synthase (EC 2.7.7.2). Genes: UR08_05345 (A0A3D8TVA5)
  riboflavin + ATP = FMN + ADP + H(+) [RHEA:14357]
  FMN + ATP + H(+) = FAD + diphosphate [RHEA:17237]
